Pathway: Sphingolipid metabolism - Pseudovibrio sp. FO-BEG1
KEGG pathway psf00600
Organism: Pseudovibrio sp. FO-BEG1 (Prokaryotes > Bacteria > Alphaproteobacteria > Pseudovibrio)
Genes are placed on KEGG's reference pathway by orthology. The organism may not use every step.
Class: Metabolism > Lipid metabolism

[Reactions]
- Digalactosylceramide => Galactosylceramide. Digalactosylceramide + H2O <=> Galactosylceramide + D-Galactose (R04019, EC 3.2.1.22). Catalysed by alpha-galactosidase: melA (PSE_2805).
- Gangliotriaosylceramide-II3 sulfate => Lactosylceramide sulfate. Gangliotriaosylceramide-II3 sulfate + H2O <=> Lactosylceramide sulfate + N-Acetyl-D-galactosamine (R12963, EC 3.2.1.52). Catalysed by hexosaminidase: hex20 (PSE_1387).
- Globoside => alpha-D-Galactosyl-(1->4)-beta-D-galactosyl-(1->4)-beta-D-glucosyl-(1<->1)-ceramide. alpha-D-Galactosyl-(1->4)-beta-D-galactosyl-(1->4)-beta-D-glucosyl-(1<->1)-ceramide + N-Acetyl-D-galactosamine <=> Globoside + H2O (R04184, EC 3.2.1.52). Catalysed by hexosaminidase: hex20.
- alpha-D-Galactosyl-(1->4)-beta-D-galactosyl-(1->4)-beta-D-glucosyl-(1<->1)-ceramide => Lactosylceramide. alpha-D-Galactosyl-(1->4)-beta-D-galactosyl-(1->4)-beta-D-glucosyl-(1<->1)-ceramide + H2O <=> D-Galactose + Lactosylceramide (R03618, EC 3.2.1.22). Catalysed by alpha-galactosidase: melA.
- N-Acetyl-D-galactosaminyl-(N-acetylneuraminyl)-D-galactosyl-D-glucosylceramide => GM3. N-Acetyl-D-galactosaminyl-(N-acetylneuraminyl)-D-galactosyl-D-glucosylceramide + H2O <=> GM3 + N-Acetyl-D-galactosamine (R04586, EC 3.2.1.52). Catalysed by hexosaminidase: hex20.
- GA2 => Lactosylceramide. GA2 + H2O <=> Lactosylceramide + N-Acetyl-D-galactosamine (R03492, EC 3.2.1.52). Catalysed by hexosaminidase: hex20.
